Pathway: Fatty acid elongation - Monodelphis domestica (gray short-tailed opossum)
KEGG pathway mdo00062
Organism: Monodelphis domestica (gray short-tailed opossum) (Eukaryotes > Animals > Mammals > Didelphimorphia)
The steps and any description are KEGG's general ones. This genome's genes are matched to them by orthology.
Class: Metabolism > Lipid metabolism

## Fatty acid elongation in mitochondria (module M00085, complete in this genome)
1) Acyl-CoA + Acetyl-CoA => 3-Oxoacyl-CoA. Acyl-CoA + Acetyl-CoA <=> CoA + 3-Oxoacyl-CoA (R00391, EC 2.3.1.16). Catalysed by acetyl-CoA acyltransferase 2: ACAA2 (100020101); acetyl-CoA acyltransferase: HADHB (100618372).
2) 3-Oxoacyl-CoA <=> (3S)-3-Hydroxyacyl-CoA. (3S)-3-Hydroxyacyl-CoA + NAD+ <=> 3-Oxoacyl-CoA + NADH + H+ (R01778, EC 1.1.1.211, 1.1.1.35). Catalysed by 3-hydroxyacyl-CoA dehydrogenase: HADH (100010946); enoyl-CoA hydratase / long-chain 3-hydroxyacyl-CoA dehydrogenase: HADHA (100030776).
3) (3S)-3-Hydroxyacyl-CoA <=> trans-2,3-Dehydroacyl-CoA. (3S)-3-Hydroxyacyl-CoA <=> trans-2,3-Dehydroacyl-CoA + H2O (R02685, EC 4.2.1.17). Catalysed by enoyl-CoA hydratase: ECHS1 (100028122); enoyl-CoA hydratase / long-chain 3-hydroxyacyl-CoA dehydrogenase: HADHA.
4) trans-2,3-Dehydroacyl-CoA => Acyl-CoA. Acyl-CoA + NADP+ <=> trans-2,3-Dehydroacyl-CoA + NADPH + H+ (R07162, EC 1.3.1.38). Catalysed by mitochondrial enoyl-[acyl-carrier protein] reductase / trans-2-enoyl-CoA reductase: MECR (100021687).
5) From the substrate of step 1: Butanoyl-CoA + Acetyl-CoA => 3-Oxohexanoyl-CoA. Acetyl-CoA + Butanoyl-CoA <=> CoA + 3-Oxohexanoyl-CoA (R01177, EC 2.3.1.16). Catalysed by acetyl-CoA acyltransferase 2: ACAA2; acetyl-CoA acyltransferase: HADHB.
6) 3-Oxohexanoyl-CoA <=> (S)-Hydroxyhexanoyl-CoA. (S)-Hydroxyhexanoyl-CoA + NAD+ <=> 3-Oxohexanoyl-CoA + NADH + H+ (R04748, EC 1.1.1.211, 1.1.1.35). Catalysed by 3-hydroxyacyl-CoA dehydrogenase: HADH; enoyl-CoA hydratase / long-chain 3-hydroxyacyl-CoA dehydrogenase: HADHA.
7) (S)-Hydroxyhexanoyl-CoA <=> trans-Hex-2-enoyl-CoA. (S)-Hydroxyhexanoyl-CoA <=> trans-Hex-2-enoyl-CoA + H2O (R04749, EC 4.2.1.17). Catalysed by enoyl-CoA hydratase: ECHS1; enoyl-CoA hydratase / long-chain 3-hydroxyacyl-CoA dehydrogenase: HADHA.
8) trans-Hex-2-enoyl-CoA => Hexanoyl-CoA. trans-Hex-2-enoyl-CoA + NADPH + H+ <=> Hexanoyl-CoA + NADP+ (R06985, EC 1.3.1.38). Catalysed by mitochondrial enoyl-[acyl-carrier protein] reductase / trans-2-enoyl-CoA reductase: MECR.
9) Hexanoyl-CoA + Acetyl-CoA => 3-Oxooctanoyl-CoA. Hexanoyl-CoA + Acetyl-CoA <=> CoA + 3-Oxooctanoyl-CoA (R04747, EC 2.3.1.16). Catalysed by acetyl-CoA acyltransferase 2: ACAA2; acetyl-CoA acyltransferase: HADHB.
10) 3-Oxooctanoyl-CoA <=> (S)-3-Hydroxyoctanoyl-CoA. (S)-3-Hydroxyoctanoyl-CoA + NAD+ <=> 3-Oxooctanoyl-CoA + NADH + H+ (R04745, EC 1.1.1.211, 1.1.1.35). Catalysed by 3-hydroxyacyl-CoA dehydrogenase: HADH; enoyl-CoA hydratase / long-chain 3-hydroxyacyl-CoA dehydrogenase: HADHA.
11) (S)-3-Hydroxyoctanoyl-CoA <=> trans-Oct-2-enoyl-CoA. (S)-3-Hydroxyoctanoyl-CoA <=> trans-Oct-2-enoyl-CoA + H2O (R04746, EC 4.2.1.17). Catalysed by enoyl-CoA hydratase: ECHS1; enoyl-CoA hydratase / long-chain 3-hydroxyacyl-CoA dehydrogenase: HADHA.
12) trans-Oct-2-enoyl-CoA => Octanoyl-CoA. Octanoyl-CoA + NADP+ <=> trans-Oct-2-enoyl-CoA + NADPH + H+ (R03776, EC 1.3.1.38). Catalysed by mitochondrial enoyl-[acyl-carrier protein] reductase / trans-2-enoyl-CoA reductase: MECR.
13) Octanoyl-CoA + Acetyl-CoA => 3-Oxodecanoyl-CoA. Octanoyl-CoA + Acetyl-CoA <=> CoA + 3-Oxodecanoyl-CoA (R03778, EC 2.3.1.16). Catalysed by acetyl-CoA acyltransferase 2: ACAA2; acetyl-CoA acyltransferase: HADHB.
14) 3-Oxodecanoyl-CoA <=> (S)-Hydroxydecanoyl-CoA. (S)-Hydroxydecanoyl-CoA + NAD+ <=> 3-Oxodecanoyl-CoA + NADH + H+ (R04743, EC 1.1.1.211, 1.1.1.35). Catalysed by 3-hydroxyacyl-CoA dehydrogenase: HADH; enoyl-CoA hydratase / long-chain 3-hydroxyacyl-CoA dehydrogenase: HADHA.
15) (S)-Hydroxydecanoyl-CoA <=> trans-Dec-2-enoyl-CoA. (S)-Hydroxydecanoyl-CoA <=> trans-Dec-2-enoyl-CoA + H2O (R04744, EC 4.2.1.17). Catalysed by enoyl-CoA hydratase: ECHS1; enoyl-CoA hydratase / long-chain 3-hydroxyacyl-CoA dehydrogenase: HADHA.
16) trans-Dec-2-enoyl-CoA => Decanoyl-CoA. Decanoyl-CoA + NADP+ <=> trans-Dec-2-enoyl-CoA + NADPH + H+ (R04753, EC 1.3.1.38). Catalysed by mitochondrial enoyl-[acyl-carrier protein] reductase / trans-2-enoyl-CoA reductase: MECR.
17) Decanoyl-CoA + Acetyl-CoA => 3-Oxododecanoyl-CoA. Decanoyl-CoA + Acetyl-CoA <=> CoA + 3-Oxododecanoyl-CoA (R04742, EC 2.3.1.16). Catalysed by acetyl-CoA acyltransferase 2: ACAA2; acetyl-CoA acyltransferase: HADHB.
18) 3-Oxododecanoyl-CoA <=> (S)-3-Hydroxydodecanoyl-CoA. (S)-3-Hydroxydodecanoyl-CoA + NAD+ <=> 3-Oxododecanoyl-CoA + NADH + H+ (R04741, EC 1.1.1.211, 1.1.1.35). Catalysed by 3-hydroxyacyl-CoA dehydrogenase: HADH; enoyl-CoA hydratase / long-chain 3-hydroxyacyl-CoA dehydrogenase: HADHA.
19) (S)-3-Hydroxydodecanoyl-CoA <=> 2-trans-Dodecenoyl-CoA. (S)-3-Hydroxydodecanoyl-CoA <=> 2-trans-Dodecenoyl-CoA + H2O (R04170, EC 4.2.1.17). Catalysed by enoyl-CoA hydratase: ECHS1; enoyl-CoA hydratase / long-chain 3-hydroxyacyl-CoA dehydrogenase: HADHA.
20) 2-trans-Dodecenoyl-CoA => Lauroyl-CoA. Lauroyl-CoA + NADP+ <=> 2-trans-Dodecenoyl-CoA + NADPH + H+ (R03856, EC 1.3.1.38). Catalysed by mitochondrial enoyl-[acyl-carrier protein] reductase / trans-2-enoyl-CoA reductase: MECR.
21) Lauroyl-CoA + Acetyl-CoA => 3-Oxotetradecanoyl-CoA. Lauroyl-CoA + Acetyl-CoA <=> CoA + 3-Oxotetradecanoyl-CoA (R03858, EC 2.3.1.16). Catalysed by acetyl-CoA acyltransferase 2: ACAA2; acetyl-CoA acyltransferase: HADHB.
22) 3-Oxotetradecanoyl-CoA <=> (S)-3-Hydroxytetradecanoyl-CoA. (S)-3-Hydroxytetradecanoyl-CoA + NAD+ <=> 3-Oxotetradecanoyl-CoA + NADH (R04739, EC 1.1.1.211, 1.1.1.35). Catalysed by 3-hydroxyacyl-CoA dehydrogenase: HADH; enoyl-CoA hydratase / long-chain 3-hydroxyacyl-CoA dehydrogenase: HADHA.
23) (S)-3-Hydroxytetradecanoyl-CoA <=> trans-Tetradec-2-enoyl-CoA. (S)-3-Hydroxytetradecanoyl-CoA <=> trans-Tetradec-2-enoyl-CoA + H2O (R04740, EC 4.2.1.17). Catalysed by enoyl-CoA hydratase: ECHS1; enoyl-CoA hydratase / long-chain 3-hydroxyacyl-CoA dehydrogenase: HADHA.
24) trans-Tetradec-2-enoyl-CoA => Tetradecanoyl-CoA. Tetradecanoyl-CoA + NADP+ <=> trans-Tetradec-2-enoyl-CoA + NADPH + H+ (R03989, EC 1.3.1.38). Catalysed by mitochondrial enoyl-[acyl-carrier protein] reductase / trans-2-enoyl-CoA reductase: MECR.
25) Tetradecanoyl-CoA + Acetyl-CoA => 3-Oxopalmitoyl-CoA. Tetradecanoyl-CoA + Acetyl-CoA <=> CoA + 3-Oxopalmitoyl-CoA (R03991, EC 2.3.1.16). Catalysed by acetyl-CoA acyltransferase 2: ACAA2; acetyl-CoA acyltransferase: HADHB.
26) 3-Oxopalmitoyl-CoA <=> (S)-3-Hydroxyhexadecanoyl-CoA. (S)-3-Hydroxyhexadecanoyl-CoA + NAD+ <=> 3-Oxopalmitoyl-CoA + NADH + H+ (R04737, EC 1.1.1.211, 1.1.1.35). Catalysed by 3-hydroxyacyl-CoA dehydrogenase: HADH; enoyl-CoA hydratase / long-chain 3-hydroxyacyl-CoA dehydrogenase: HADHA.
27) (S)-3-Hydroxyhexadecanoyl-CoA <=> trans-Hexadec-2-enoyl-CoA. (S)-3-Hydroxyhexadecanoyl-CoA <=> trans-Hexadec-2-enoyl-CoA + H2O (R04738, EC 4.2.1.17). Catalysed by enoyl-CoA hydratase: ECHS1; enoyl-CoA hydratase / long-chain 3-hydroxyacyl-CoA dehydrogenase: HADHA.
28) trans-Hexadec-2-enoyl-CoA => Palmitoyl-CoA. Palmitoyl-CoA + NADP+ <=> trans-Hexadec-2-enoyl-CoA + NADPH + H+ (R01278, EC 1.3.1.38). Catalysed by mitochondrial enoyl-[acyl-carrier protein] reductase / trans-2-enoyl-CoA reductase: MECR.

## Further reactions
* Palmitoyl-CoA => Hexadecanoic acid. Palmitoyl-CoA + H2O <=> CoA + Hexadecanoic acid (R01274, EC 3.1.2.2, 3.1.2.22). Catalysed by acyl-coenzyme A thioesterase 1/2/4: ACOT2 (100024487); palmitoyl-protein thioesterase: PPT1 (100032080), PPT2 (100024015); acyl-coenzyme A thioesterase 7: ACOT7 (100026645).
* Malonyl-CoA + Very-long-chain acyl-CoA => Very-long-chain 3-oxoacyl-CoA. Very-long-chain acyl-CoA + Malonyl-CoA <=> Very-long-chain 3-oxoacyl-CoA + CO2 + CoA (R10825, EC 2.3.1.199). Catalysed by elongation of very long chain fatty acids protein 6: ELOVL6 (100020799); elongation of very long chain fatty acids protein 2: ELOVL2 (100026914); elongation of very long chain fatty acids protein 5: ELOVL5 (100014197); elongation of very long chain fatty acids protein 1: ELOVL1 (100014679); elongation of very long chain fatty acids protein 3: ELOVL3 (100029282); elongation of very long chain fatty acids protein 4: ELOVL4 (100017828); elongation of very long chain fatty acids protein 7: ELOVL7 (100032201).
* Very-long-chain 3-oxoacyl-CoA => Very-long-chain (3R)-3-hydroxyacyl-CoA. Very-long-chain (3R)-3-hydroxyacyl-CoA + NADP+ <=> Very-long-chain 3-oxoacyl-CoA + NADPH + H+ (R10826, EC 1.1.1.330). Catalysed by 17beta-estradiol 17-dehydrogenase / very-long-chain 3-oxoacyl-CoA reductase: HSD17B12 (100013277).
* Very-long-chain (3R)-3-hydroxyacyl-CoA => Very-long-chain trans-2,3-dehydroacyl-CoA. Very-long-chain (3R)-3-hydroxyacyl-CoA <=> Very-long-chain trans-2,3-dehydroacyl-CoA + H2O (R10827, EC 4.2.1.134). Catalysed by very-long-chain (3R)-3-hydroxyacyl-CoA dehydratase: HACD2 (100019614), HACD4 (100021176), HACD3 (100024526).
* Very-long-chain trans-2,3-dehydroacyl-CoA => Long-chain acyl-CoA. Very-long-chain acyl-CoA + NADP+ <=> Very-long-chain trans-2,3-dehydroacyl-CoA + NADPH + H+ (R10828, EC 1.3.1.93). Catalysed by very-long-chain enoyl-CoA reductase: TECR (100026440), 100032861.
* Long-chain acyl-CoA => Long-chain fatty acid. Long-chain acyl-CoA + H2O <=> Long-chain fatty acid + CoA (R09450, EC 3.1.2.2). Catalysed by acyl-coenzyme A thioesterase 1/2/4: ACOT2; acyl-coenzyme A thioesterase 7: ACOT7; acyl-coenzyme A thioesterase THEM5: THEM5 (100019143).

## Modules complete in this genome
* Fatty acid elongation in endoplasmic reticulum (M00415)
* Fatty acid elongation in mitochondria (M00085)
